Thiamine diphosphate biosynthesis in Tenacibaculum caenipelagi

Class: Cofactor biosynthesis. Proteins placed by automatic annotation (unreviewed entries).

Sub-pathway: thiamine phosphate from 4-amino-2-methyl-5-diphosphomethylpyrimidine and 4-methyl-5-(2-phosphoethyl)-thiazole
Step 1 of 1: thiamine phosphate synthase (EC 2.5.1.3). Genes: thiE (DFQ07_0338, A0A4R6THD8)
  2-(2-carboxy-4-methylthiazol-5-yl)ethyl phosphate + 4-amino-2-methyl-5-(diphosphooxymethyl)pyrimidine + 2 H(+) = thiamine phosphate + CO2 + diphosphate [RHEA:47848]
  4-methyl-5-(2-phosphooxyethyl)-thiazole + 4-amino-2-methyl-5-(diphosphooxymethyl)pyrimidine + H(+) = thiamine phosphate + diphosphate [RHEA:22328]
  2-[(2R,5Z)-2-carboxy-4-methylthiazol-5(2H)-ylidene]ethyl phosphate + 4-amino-2-methyl-5-(diphosphooxymethyl)pyrimidine + 2 H(+) = thiamine phosphate + CO2 + diphosphate [RHEA:47844]

Sub-pathway: thiamine diphosphate from thiamine phosphate
Step 1 of 1: thiamine-phosphate kinase (EC 2.7.4.16). Genes: thiL (DFQ07_3105, A0A4R6TDR7)
  thiamine phosphate + ATP = thiamine diphosphate + ADP [RHEA:15913]

Not placed at a step:
Member: phosphomethylpyrimidine synthase (EC 4.1.99.17). Genes: thiC (DFQ07_0342, A0A4R6TKH8)
  5-amino-1-(5-phospho-beta-D-ribosyl)imidazole + S-adenosyl-L-methionine = 4-amino-2-methyl-5-(phosphooxymethyl)pyrimidine + CO + 5'-deoxyadenosine + formate + L-methionine + 3 H(+) [RHEA:24840]
Member: thiazole synthase (EC 2.8.1.10). Genes: thiG (DFQ07_0337, A0A4V3D3J0)
  [ThiS sulfur-carrier protein]-C-terminal-Gly-aminoethanethioate + 2-iminoacetate + 1-deoxy-D-xylulose 5-phosphate = [ThiS sulfur-carrier protein]-C-terminal Gly-Gly + 2-[(2R,5Z)-2-carboxy-4-methylthiazol-5(2H)-ylidene]ethyl phosphate + 2 H2O + H(+) [RHEA:26297]
